L-phenylalanine degradation in Streptomonospora nanhaiensis

Class: Amino-acid degradation. Proteins placed by automatic annotation (unreviewed entries).

Other members. Genes: HNR12_001846 (A0A853BJC7)
